Organism: Lolium perenne
Source: MapMan bin assignment (PLAZA 5.0)

Class-C-I (7):
V3.Lp_chr4_0G22602, V3.Lp_chr4_0G22622, V3.Lp_chr4_0G22594, V3.Lp_chr4_0G22628, V3.Lp_chr3_0G4704, V3.Lp_chr4_0G17890, V3.Lp_scaffold_639G64

Class-C-II (3):
V3.Lp_chr3_0G8650, V3.Lp_chr3_0G8662, V3.Lp_chr3_0G8668

Class-C-III (1):
V3.Lp_chr6_0G17778

Class-C-V (1):
V3.Lp_chr2_0G7834

Class-C-VI (1):
V3.Lp_chr1_0G16814

Class-M-I (2):
V3.Lp_chr1_0G11272, V3.Lp_chr1_0G11420

MapMan bin: Protein homeostasis > protein quality control > smallHsp holdase chaperone activities
Identifier: 19.1.8
Parent bin: Protein homeostasis > protein quality control
Child terms with annotated genes: Protein homeostasis > protein quality control > smallHsp holdase chaperone activities > class-C-I protein (7); Protein homeostasis > protein quality control > smallHsp holdase chaperone activities > class-C-II protein (3); Protein homeostasis > protein quality control > smallHsp holdase chaperone activities > class-C-III protein (1); Protein homeostasis > protein quality control > smallHsp holdase chaperone activities > class-C-V protein (1); Protein homeostasis > protein quality control > smallHsp holdase chaperone activities > class-C-VI protein (1); Protein homeostasis > protein quality control > smallHsp holdase chaperone activities > class-M-I protein (2)
